Organism: Trametes cinnabarina. Proteins placed by automatic annotation (unreviewed entries).

Sub-pathway: lanosterol from farnesyl diphosphate
Step 1 of 3: squalene synthase (EC 2.5.1.21). Genes: BN946_scf184783.g22 (A0A060SCM3)
  2 (2E,6E)-farnesyl diphosphate + NADH + H(+) = squalene + 2 diphosphate + NAD(+) [RHEA:32299]
  2 (2E,6E)-farnesyl diphosphate + NADPH + H(+) = squalene + 2 diphosphate + NADP(+) [RHEA:32295]
Step 2 of 3: squalene monooxygenase (EC 1.14.14.17). Genes: BN946_scf185016.g21 (A0A060SNS9)
  squalene + reduced [NADPH--hemoprotein reductase] + O2 = (S)-2,3-epoxysqualene + oxidized [NADPH--hemoprotein reductase] + H2O + H(+) [RHEA:25282]

Pathway: lanosterol biosynthesis (terpene metabolism) in Trametes cinnabarina.
